Glycosylphosphatidylinositol-anchor biosynthesis in Psilocybe cyanescens

Class: Glycolipid biosynthesis. Proteins placed by automatic annotation (unreviewed entries).

Other members. Genes: CVT25_004631 (A0A409VT26), CVT25_001589 (A0A409WPV8), CVT25_001966 (A0A409WQT7), CVT25_015899 (A0A409WS92), CVT25_003670 (A0A409WZZ2), CVT25_006763 (A0A409X7C2), CVT25_008214 (A0A409X9K6), CVT25_012249 (A0A409XG15), CVT25_008568 (A0A409XNF2), CVT25_011942 (A0A409XQU5), CVT25_007438 (A0A409XVP0), CVT25_011654 (A0A409XWK1)
